Butanoate metabolism in Lysobacter spongiicola DSM 21749
Subsystem of EMBL GEMs Lysobacter spongiicola DSM 21749, a genome-scale metabolic model of Lysobacter spongiicola DSM 21749. It holds 3 reactions and 2 genes.
The model file names no subsystems; reactions are grouped by the subsystem or pathway that their identifiers have in BiGG, VMH, KEGG or MetaCyc, so a group may be only a fragment of its pathway.

- NAD+ + R Acetoin → H+ + NADH + Diacetyl in the cytosol. Acetoin dehydrogenase (EC 1.1.1.303), encoded by WP_078757677.1.
- NADP+ + R Acetoin → H+ + NADPH + Diacetyl in the cytosol. Acetoin dehydrogenase, encoded by WP_078757677.1.
- CO2 + H2O ⇌ H+ + Bicarbonate in the cytosol. HCO3 equilibration reaction (EC 4.2.1.1), encoded by WP_078757001.1 (can also be spontaneous).